A KEGG organism pathway
Organism: Thermoplasma acidophilum (Prokaryotes > Archaea > Thermoplasmatota > Thermoplasma)
Projected from a reference pathway through KEGG orthologs, so not all of it need apply to this organism.

[Reactions]
  2,5-Dichloro-carboxymethylenebut-2-en-4-olide => 2,5-Dichloro-4-oxohex-2-enedioate. 2,5-Dichloro-carboxymethylenebut-2-en-4-olide + H2O <=> 2,5-Dichloro-4-oxohex-2-enedioate (R06835, EC 3.1.1.45). Catalysed by carboxymethylenebutenolidase: Ta0228.
  cis-2-Chloro-4-carboxymethylenebut-2-en-1,4-olide => 2-Chloromaleylacetate. cis-2-Chloro-4-carboxymethylenebut-2-en-1,4-olide + H2O <=> 2-Chloromaleylacetate (R05511, EC 3.1.1.45). Catalysed by carboxymethylenebutenolidase: Ta0228.
  trans-4-Carboxymethylenebut-2-en-4-olide => 2-Maleylacetate. trans-4-Carboxymethylenebut-2-en-4-olide + H2O <=> 2-Maleylacetate (R06838, EC 3.1.1.45). Catalysed by carboxymethylenebutenolidase: Ta0228.
  cis-4-Carboxymethylenebut-2-en-4-olide => 2-Maleylacetate. cis-4-Carboxymethylenebut-2-en-4-olide + H2O <=> 2-Maleylacetate (R03893, EC 3.1.1.45). Catalysed by carboxymethylenebutenolidase: Ta0228.
  Protoanemonin => cis-Acetylacrylate. Protoanemonin + H2O <=> cis-Acetylacrylate (R05510, EC 3.1.1.45). Catalysed by carboxymethylenebutenolidase: Ta0228.
  2,3,5-Trichlorodienelactone => 2,3,5-Trichloromaleylacetate. 2,3,5-Trichlorodienelactone + H2O <=> 2,3,5-Trichloromaleylacetate (R09136, EC 3.1.1.45). Catalysed by carboxymethylenebutenolidase: Ta0228.

Name of this pathway: Chlorocyclohexane and chlorobenzene degradation - Thermoplasma acidophilum
KEGG pathway tac00361
Class: Metabolism > Xenobiotics biodegradation and metabolism
